XMP biosynthesis via de novo pathway in Fulvimarina pelagi HTCC2506

Class: Purine metabolism. Proteins placed by automatic annotation (unreviewed entries).

Sub-pathway: XMP from IMP
Step 1 of 1: IMP dehydrogenase (EC 1.1.1.205). Genes: guaB (FP2506_17709, Q0FY06)
  IMP + NAD(+) + H2O = XMP + NADH + H(+) [RHEA:11708]
